One subsystem of Pseudomonas chlororaphis (jmcamza/biotech-strains-gems), a genome-scale metabolic model of Pseudomonas chlororaphis: 3 reactions and 4 genes.
The model file names no subsystems; reactions are grouped by the subsystem or pathway that their identifiers have in BiGG, VMH, KEGG or MetaCyc, so a group may be only a fragment of its pathway.

reaction | equation | compartment | EC | gene rule | PMID
HSDx | L-Homoserine + Nicotinamide adenine dinucleotide ⇌ L-Aspartate 4-semialdehyde + H+ + Nicotinamide adenine dinucleotide - reduced | cytosol | 1.1.1.3 | WP_009047147.1 | -
L-allo-Threonine Aldolase | L-Allo-threonine → Acetaldehyde + Glycine | cytosol | 4.1.2.5 | WP_009050320.1 or WP_009051226.1 or WP_038634967.1 | -
Threonine aldolase | L-Threonine → Acetaldehyde + Glycine | cytosol | 4.1.2.5 | WP_009050320.1 or WP_009051226.1 or WP_038634967.1 | -

Subsystem: Glycine, serine, alanine, and threonine metabolism